Organism: Paenibacillus pectinilyticus. Proteins placed by automatic annotation (unreviewed entries).

Sub-pathway: N(2)-acetyl-L-ornithine from L-glutamate
Step 1 of 4: amino-acid N-acetyltransferase (EC 2.3.1.1); glutamate N-acetyltransferase (EC 2.3.1.35). Genes: argJ (A8709_20695, A0A1C0ZYH4)
  L-glutamate + acetyl-CoA = N-acetyl-L-glutamate + CoA + H(+) [RHEA:24292]
  N(2)-acetyl-L-ornithine + L-glutamate = N-acetyl-L-glutamate + L-ornithine [RHEA:15349]
Step 2 of 4: acetylglutamate kinase (EC 2.7.2.8). Genes: argB (A8709_20700, A0A1C0ZYN7)
  N-acetyl-L-glutamate + ATP = N-acetyl-L-glutamyl 5-phosphate + ADP [RHEA:14629]
Step 3 of 4: N-acetyl-gamma-glutamyl-phosphate reductase (EC 1.2.1.38). Genes: argC (A8709_20690, A0A1C0ZYE0)
  N-acetyl-L-glutamate 5-semialdehyde + phosphate + NADP(+) = N-acetyl-L-glutamyl 5-phosphate + NADPH + H(+) [RHEA:21588]
Step 4 of 4: acetylornithine transaminase (EC 2.6.1.11). Genes: argD (A8709_20710, A0A1C0ZYJ3)
  N(2)-acetyl-L-ornithine + 2-oxoglutarate = N-acetyl-L-glutamate 5-semialdehyde + L-glutamate [RHEA:18049]

Sub-pathway: carbamoyl phosphate from bicarbonate
Step 1 of 1: carbamoyl-phosphate synthase (glutamine-hydrolyzing) (EC 6.3.5.5). Genes: carA (A8709_24090, A0A1C1A8Z3)
  hydrogencarbonate + L-glutamine + 2 ATP + H2O = carbamoyl phosphate + L-glutamate + 2 ADP + phosphate + 2 H(+) [RHEA:18633]
  L-glutamine + H2O = L-glutamate + NH4(+) [RHEA:15889]
Step 1 of 1: carbamoyl-phosphate synthase (glutamine-hydrolyzing) (EC 6.3.5.5); carbamoyl-phosphate synthase (ammonia) (EC 6.3.4.16). Genes: carB (A8709_24085, A0A1C1A8X4)
  hydrogencarbonate + L-glutamine + 2 ATP + H2O = carbamoyl phosphate + L-glutamate + 2 ADP + phosphate + 2 H(+) [RHEA:18633]
  hydrogencarbonate + NH4(+) + 2 ATP = carbamoyl phosphate + 2 ADP + phosphate + 2 H(+) [RHEA:18029]

Sub-pathway: L-arginine from L-ornithine and carbamoyl phosphate
Step 2 of 3: argininosuccinate synthase (EC 6.3.4.5). Genes: argG (A8709_20720, A0A1C0ZYG7)
  L-citrulline + L-aspartate + ATP = 2-(N(omega)-L-arginino)succinate + AMP + diphosphate + H(+) [RHEA:10932]
Step 3 of 3: argininosuccinate lyase (EC 4.3.2.1). Genes: argH (A8709_20725, A0A1C0ZYG0)
  2-(N(omega)-L-arginino)succinate = fumarate + L-arginine [RHEA:24020]

Not placed at a step:
Other members. Genes: argR (A8709_31940, A0A1C0ZWG5)

Pathway: L-arginine biosynthesis (amino-acid biosynthesis) in Paenibacillus pectinilyticus.
